A KEGG organism pathway
Organism: Bernardetia aquimarina (Prokaryotes > Bacteria > Bacteroidota > Bernardetia)
The steps and any description are KEGG's general ones. This genome's genes are matched to them by orthology.
Only part of this genome's gene assignments is listed here.

Reactions
D-Glutamine => D-Glutamate. D-Glutamine + H2O <=> D-Glutamate + Ammonia (R01579, EC 3.5.1.2). Catalysed by phosphoribosylformylglycinamidine synthase subunit PurQ / glutaminase: purQ (ACE193_18160).
L-Glutamate <=> D-Glutamate (R00260, EC 5.1.1.3). Catalysed by glutamate racemase: murI (ACE193_14710).
LL-2,6-Diaminoheptanedioate <=> meso-2,6-Diaminoheptanedioate (R02735, EC 5.1.1.7). Catalysed by diaminopimelate epimerase: dapF (ACE193_02450).

The pathway described above: D-Amino acid metabolism - Bernardetia aquimarina
KEGG pathway ber00470
Class: Metabolism > Metabolism of other amino acids
